# Other glycan degradation - Montipora foliosa
KEGG pathway mfoo00511
Organism: Montipora foliosa (Eukaryotes > Animals > other Eumetazoa > Cnidarians)
Derived from the reference map by orthology, which does not show that the pathway is active here.
Only part of this genome's gene assignments is listed here.
Class: Metabolism > Glycan biosynthesis and metabolism

## Genes
- 138000137: alpha-mannosidase [K01191; EC 3.2.1.24]
- 137999974: beta-mannosidase [K01192; EC 3.2.1.25]
- 137992975: lysosomal acid glucosylceramidase-like [K01201; EC 3.2.1.45]
- 137969485: alpha-L-fucosidase-like [K01206; EC 3.2.1.51]
- 137982250: uncharacterized protein [K01206; EC 3.2.1.51]
- 137996869: uncharacterized protein [K01206; EC 3.2.1.51]
- 137972050: mannosyl-glycoprotein endo-beta-N-acetylglucosaminidase [K01227; EC 3.2.1.96]
- 137967882: beta-galactosidase [K12309; EC 3.2.1.23]
- 137967964: lysosomal alpha-mannosidase [K12311; EC 3.2.1.24]
- 138003919: beta-hexosaminidase-like isoform X1 [K12373; EC 3.2.1.52]
